MapMan bin: Secondary metabolism > phenolics > flavonoid biosynthesis > polyketide/acetate pathway > hydroxyacyl-CoA dehydrogenase (HCD)
Species: Spirodela polyrhiza
Database: MapMan bin assignment (PLAZA 5.0)
Identifier: 9.2.2.1.2
Parent bin: Secondary metabolism > phenolics > flavonoid biosynthesis > polyketide/acetate pathway

Genes assigned to this bin (1):
- Spipo13G0015800
